Pathway: Methane metabolism - Thermogutta terrifontis
KEGG pathway ttf00680
Organism: Thermogutta terrifontis (Prokaryotes > Bacteria > Planctomycetota > Thermogutta)
Genes are placed on KEGG's reference pathway by orthology. The organism may not use every step.
Class: Metabolism > Energy metabolism

Methanogenesis, methylamine/dimethylamine/trimethylamine => methane (module M00563, partly present):
1. Methylamine => 2-(Methylthio)ethanesulfonate. Methylamine + Coenzyme M <=> Ammonia + 2-(Methylthio)ethanesulfonate (R09998, EC 2.1.1.247). Catalysed by [methyl-Co(III) methylamine-specific corrinoid protein]:coenzyme M methyltransferase: THTE_3705.
2. New starting compound: Dimethylamine => 2-(Methylthio)ethanesulfonate. Dimethylamine + Coenzyme M <=> 2-(Methylthio)ethanesulfonate + Methylamine (R09999, EC 2.1.1.247). Catalysed by [methyl-Co(III) methylamine-specific corrinoid protein]:coenzyme M methyltransferase: THTE_3705.
3. New starting compound: Trimethylamine => 2-(Methylthio)ethanesulfonate. Trimethylamine + Coenzyme M <=> 2-(Methylthio)ethanesulfonate + Dimethylamine (R09124, EC 2.1.1.247). Catalysed by [methyl-Co(III) methylamine-specific corrinoid protein]:coenzyme M methyltransferase: THTE_3705.
4. 2-(Methylthio)ethanesulfonate + Coenzyme B => Methane + Coenzyme M 7-mercaptoheptanoylthreonine-phosphate heterodisulfide. Reaction R04541. No gene is listed for this step.
5. Coenzyme M 7-mercaptoheptanoylthreonine-phosphate heterodisulfide => Coenzyme B. Coenzyme B + Coenzyme M + 2 Oxidized ferredoxin <=> Coenzyme M 7-mercaptoheptanoylthreonine-phosphate heterodisulfide + 2 Reduced ferredoxin + 2 H+ (R11931, EC 1.8.7.3). Catalysed by heterodisulfide reductase subunit A2: THTE_1530, THTE_4310; heterodisulfide reductase subunit B2: THTE_4308; heterodisulfide reductase subunit C2: THTE_4307. Alternatively: Coenzyme B + Coenzyme M + 2 Coenzyme F420 + 2 Reduced ferredoxin + 2 H+ <=> Coenzyme M 7-mercaptoheptanoylthreonine-phosphate heterodisulfide + 2 Reduced coenzyme F420 + 2 Oxidized ferredoxin (R11928, EC 1.8.98.4). Catalysed by heterodisulfide reductase subunit A2: THTE_1530, THTE_4310; heterodisulfide reductase subunit B2: THTE_4308; heterodisulfide reductase subunit C2: THTE_4307. Alternatively: Coenzyme B + Coenzyme M + 2 Reduced ferredoxin + 2 H+ <=> Coenzyme M 7-mercaptoheptanoylthreonine-phosphate heterodisulfide + 2 Oxidized ferredoxin + 2 Hydrogen (R11943, EC 1.8.98.5). Catalysed by heterodisulfide reductase subunit A2: THTE_1530, THTE_4310; heterodisulfide reductase subunit B2: THTE_4308; heterodisulfide reductase subunit C2: THTE_4307; F420-non-reducing hydrogenase large subunit: THTE_4313; F420-non-reducing hydrogenase iron-sulfur subunit: THTE_4311; F420-non-reducing hydrogenase small subunit: THTE_4312. Alternatively: Coenzyme B + Coenzyme M + 2 Reduced ferredoxin + 2 CO2 + 2 H+ <=> Coenzyme M 7-mercaptoheptanoylthreonine-phosphate heterodisulfide + 2 Oxidized ferredoxin + 2 Formate (R11944, EC 1.8.98.6). Catalysed by heterodisulfide reductase subunit A2: THTE_1530, THTE_4310; heterodisulfide reductase subunit B2: THTE_4308; heterodisulfide reductase subunit C2: THTE_4307; F420-non-reducing hydrogenase iron-sulfur subunit: THTE_4311.

Serine biosynthesis, glycerate-3P => serine (module M00020, partly present):
1. 3-Phospho-D-glycerate => 3-Phosphonooxypyruvate. 3-Phospho-D-glycerate + NAD+ <=> 3-Phosphonooxypyruvate + NADH + H+ (R01513, EC 1.1.1.95). Catalysed by D-3-phosphoglycerate dehydrogenase / 2-oxoglutarate reductase: THTE_1813.
2. 3-Phosphonooxypyruvate => O-Phospho-L-serine. O-Phospho-L-serine + 2-Oxoglutarate <=> 3-Phosphonooxypyruvate + L-Glutamate (R04173, EC 2.6.1.52). Catalysed by phosphoserine aminotransferase: THTE_0612.
3. O-Phospho-L-serine => L-Serine. Reaction R00582. No gene is listed for this step.

Formaldehyde assimilation, ribulose monophosphate pathway (module M00345, partly present):
1. D-Ribulose 5-phosphate + Formaldehyde => D-arabino-Hex-3-ulose 6-phosphate. Reaction R05338. No gene is listed for this step.
2. D-arabino-Hex-3-ulose 6-phosphate => D-Fructose 6-phosphate. Reaction R05339. No gene is listed for this step.
3. D-Fructose 6-phosphate => D-Fructose 1,6-bisphosphate. ATP + D-Fructose 6-phosphate <=> ADP + D-Fructose 1,6-bisphosphate (R00756, EC 2.7.1.11). Catalysed by 6-phosphofructokinase 1: THTE_2190; ATP-dependent phosphofructokinase / diphosphate-dependent phosphofructokinase: THTE_0093, THTE_1056, THTE_2629.
4. D-Fructose 1,6-bisphosphate <=> D-Glyceraldehyde 3-phosphate. D-Fructose 1,6-bisphosphate <=> Glycerone phosphate + D-Glyceraldehyde 3-phosphate (R01068, EC 4.1.2.13). Catalysed by fructose-bisphosphate aldolase, class II: THTE_1419.

Further reactions:
Glycine => L-Serine. 5,10-Methylenetetrahydrofolate + Glycine + H2O <=> Tetrahydrofolate + L-Serine (R00945, EC 2.1.2.1). Catalysed by glycine hydroxymethyltransferase: THTE_3537, THTE_4411.
D-Glycerate => 2-Phospho-D-glycerate. D-Glycerate + ATP <=> 2-Phospho-D-glycerate + ADP (R08572, EC 2.7.1.165). Catalysed by glycerate 2-kinase: THTE_3735.
2-Phospho-D-glycerate <=> Phosphoenolpyruvate. 2-Phospho-D-glycerate <=> Phosphoenolpyruvate + H2O (R00658, EC 4.2.1.11). Catalysed by enolase 1/2/3: THTE_1986.
Oxaloacetate => (S)-Malate. (S)-Malate + NAD+ <=> Oxaloacetate + NADH + H+ (R00342, EC 1.1.1.37). Catalysed by malate dehydrogenase: THTE_1184.
Acetate <=> Acetyl phosphate. ATP + Acetate <=> ADP + Acetyl phosphate (R00315, EC 2.7.2.1). Catalysed by acetate kinase: THTE_1319, THTE_2274.
Acetate <=> Acetyl-CoA. ATP + Acetate + CoA <=> AMP + Diphosphate + Acetyl-CoA (R00235, EC 6.2.1.1). Catalysed by acetyl-CoA synthetase: THTE_1589.
(2R)-O-Phospho-3-sulfolactate => (2R)-3-Sulfolactate. (2R)-O-Phospho-3-sulfolactate + H2O <=> (2R)-3-Sulfolactate + Orthophosphate (R05789, EC 3.1.3.71). Catalysed by 2-phosphosulfolactate phosphatase: THTE_2442.
(2R)-3-Sulfolactate => 3-Sulfopyruvate. (2R)-3-Sulfolactate + NAD+ <=> 3-Sulfopyruvate + NADH + H+ (R07136, EC 1.1.1.37). Catalysed by malate dehydrogenase: THTE_1184.
L-Serine => 5,10-Methylenetetrahydromethanopterin. L-Serine + 5,6,7,8-Tetrahydromethanopterin <=> 5,10-Methylenetetrahydromethanopterin + Glycine + H2O (R09099, EC 2.1.2.1). Catalysed by glycine hydroxymethyltransferase: THTE_3537, THTE_4411.
2-Phospho-D-glycerate <=> 3-Phospho-D-glycerate (R01518, EC 5.4.2.11, 5.4.2.12). Catalysed by 2,3-bisphosphoglycerate-dependent phosphoglycerate mutase: THTE_2768; 2,3-bisphosphoglycerate-independent phosphoglycerate mutase: THTE_0470, THTE_1181.
